# Vitamin B6 metabolism - Achromobacter pestifer
KEGG pathway apes00750
Organism: Achromobacter pestifer (Prokaryotes > Bacteria > Betaproteobacteria > Achromobacter)
Projected from a reference pathway through KEGG orthologs, so not all of it need apply to this organism.
Class: Metabolism > Metabolism of cofactors and vitamins

[Pyridoxal phosphate biosynthesis, erythrose-4P => pyridoxal-P (module M00124, partly present)]
1) D-Erythrose 4-phosphate <=> 4-Phospho-D-erythronate. Reaction R01825. No gene is listed for this step.
2) 4-Phospho-D-erythronate <=> 2-Oxo-3-hydroxy-4-phosphobutanoate. Reaction R04210. No gene is listed for this step.
3) 2-Oxo-3-hydroxy-4-phosphobutanoate <=> O-Phospho-4-hydroxy-L-threonine. O-Phospho-4-hydroxy-L-threonine + 2-Oxoglutarate <=> 2-Oxo-3-hydroxy-4-phosphobutanoate + L-Glutamate (R05085, EC 2.6.1.52). Catalysed by phosphoserine aminotransferase: serC (FOC84_04025), serC (FOC84_16965).
4) O-Phospho-4-hydroxy-L-threonine => 2-Amino-3-oxo-4-phosphonooxybutyrate. O-Phospho-4-hydroxy-L-threonine + NAD+ <=> 2-Amino-3-oxo-4-phosphonooxybutyrate + NADH + H+ (R05681, EC 1.1.1.262). Catalysed by 4-hydroxythreonine-4-phosphate dehydrogenase: pdxA (FOC84_03340), FOC84_24115.
5) 2-Amino-3-oxo-4-phosphonooxybutyrate => 3-Amino-2-oxopropyl phosphate. 2-Amino-3-oxo-4-phosphonooxybutyrate <=> 3-Amino-2-oxopropyl phosphate + CO2 (R07406, EC 1.1.1.262). Catalysed by 4-hydroxythreonine-4-phosphate dehydrogenase: pdxA, FOC84_24115.
6) 3-Amino-2-oxopropyl phosphate => Pyridoxine phosphate. 3-Amino-2-oxopropyl phosphate + 1-Deoxy-D-xylulose 5-phosphate <=> Pyridoxine phosphate + Orthophosphate + 2 H2O (R05838, EC 2.6.99.2). Catalysed by pyridoxine 5-phosphate synthase: pdxJ (FOC84_23980).
7) Pyridoxine phosphate => Pyridoxal phosphate. Pyridoxine phosphate + Oxygen <=> Hydrogen peroxide + Pyridoxal phosphate (R00278, EC 1.4.3.5). Catalysed by pyridoxamine 5'-phosphate oxidase: pdxH (FOC84_07745).

[Further reactions]
  O-Phospho-4-hydroxy-L-threonine => 4-Hydroxy-L-threonine. O-Phospho-4-hydroxy-L-threonine + H2O <=> 4-Hydroxy-L-threonine + Orthophosphate (R05086, EC 4.2.3.1). Catalysed by threonine synthase: FOC84_03060, FOC84_04780.
  Pyridoxal => Pyridoxal phosphate. ATP + Pyridoxal <=> ADP + Pyridoxal phosphate (R00174, EC 2.7.1.35). Catalysed by pyridoxine kinase: pdxK (FOC84_22300).
  Pyridoxine <=> Pyridoxal. Pyridoxine + Oxygen <=> Pyridoxal + Hydrogen peroxide (R01711, EC 1.4.3.5). Catalysed by pyridoxamine 5'-phosphate oxidase: pdxH.
  Pyridoxine => Pyridoxine phosphate. ATP + Pyridoxine <=> ADP + Pyridoxine phosphate (R01909, EC 2.7.1.35). Catalysed by pyridoxine kinase: pdxK.
  Pyridoxamine phosphate => Pyridoxal phosphate. Pyridoxamine phosphate + H2O + Oxygen <=> Pyridoxal phosphate + Ammonia + Hydrogen peroxide (R00277, EC 1.4.3.5). Catalysed by pyridoxamine 5'-phosphate oxidase: pdxH.
  Pyridoxamine <=> Pyridoxal. Pyridoxamine + H2O + Oxygen <=> Pyridoxal + Ammonia + Hydrogen peroxide (R01710, EC 1.4.3.5). Catalysed by pyridoxamine 5'-phosphate oxidase: pdxH.
  Pyridoxamine => Pyridoxamine phosphate. ATP + Pyridoxamine <=> ADP + Pyridoxamine phosphate (R02493, EC 2.7.1.35). Catalysed by pyridoxine kinase: pdxK.
